Tetrahydrofolate biosynthesis in Chitinophaga tropicalis

Class: Cofactor biosynthesis. Proteins placed by automatic annotation (unreviewed entries).

Sub-pathway: 5,6,7,8-tetrahydrofolate from 7,8-dihydrofolate
Step 1 of 1: dihydrofolate reductase (EC 1.5.1.3). Genes: GO493_25435 (A0A7K1UB69)
  (6S)-5,6,7,8-tetrahydrofolate + NADP(+) = 7,8-dihydrofolate + NADPH + H(+) [RHEA:15009]

Not placed at a step:
Other members. Genes: folK (GO493_12990, A0A7K1U499)
